EMBL GEMs Diaphorobacter polyhydroxybutyrativorans SL 205: Aromatic Compounds Degradation, B Ketoadipate pathway
Organism: Diaphorobacter polyhydroxybutyrativorans SL 205
6 reactions and 7 genes.
The model file names no subsystems; reactions are grouped by the subsystem or pathway that their identifiers have in BiGG, VMH, KEGG or MetaCyc, so a group may be only a fragment of its pathway.

1. Catechol 1,2-dioxygenase; (CATDOX), EC 1.13.11.1
   O2 + Catechol → 2 H+ + Cis,cis-Muconate  (cytosol)
   Genes: BA022_RS14465

2. Muconate cycloisomerase (MUCCYCI), EC 5.5.1.1
   H+ + Cis,cis-Muconate ⇌ Mucolactone  (cytosol)
   Genes: BA022_RS14475

3. Mucolactone isomerase (MUCLI), EC 5.3.3.4
   Mucolactone ⇌ 5-Oxo-4,5-dihydrofuran-2-acetate  (cytosol)
   Genes: catC

4. 3-oxoadipate enol-lactone hydrolase (OXOAEL), EC 3.1.1.24
   H2O + 5-Oxo-4,5-dihydrofuran-2-acetate → H+ + 3-Oxoadipate  (cytosol)
   Genes: pcaD

5. 3-oxoadipate CoA-transferase (3OADPCOAT), EC 2.8.3.6
   Succinyl-CoA + 3-Oxoadipate → 3-Oxoadipyl-CoA + Succinate  (cytosol)
   Genes: BA022_RS18360 and BA022_RS18365

6. VanillinNAD oxidoreductase (VNDH), EC 1.2.1.67
   H2O + NAD+ + Vanillin → 2 H+ + NADH + Vanillate  (cytosol)
   Genes: BA022_RS02165